Organism: Oryza glaberrima. Proteins placed by automatic annotation (unreviewed entries).

Other members. Genes: LOC127768207 (I1P812)

Pathway: sucrose metabolism (glycan biosynthesis) in Oryza glaberrima.
